Glycosphingolipid biosynthesis - ganglio series - Silene latifolia (white campion)
KEGG pathway slaf00604
Organism: Silene latifolia (white campion) (Eukaryotes > Plants > Eudicots > Pink family)
The steps and any description are KEGG's general ones. This genome's genes are matched to them by orthology.
Only part of this genome's gene assignments is listed here.
Class: Metabolism > Glycan biosynthesis and metabolism

Reactions:
  GM1 => GM2. GM1 + H2O <=> GM2 + D-Galactose (R06010, EC 3.2.1.23). Catalysed by beta-galactosidase: 141622789.
